Glycerolipid metabolism in Bubo bubo

Class: Lipid metabolism. Proteins placed by automatic annotation (unreviewed entries).

Member: diacylglycerol kinase (ATP) (EC 2.7.1.107). Genes: ENSBOBG00000003903.1 (A0A8C0EJS0), ENSBOBG00000006167.1 (A0A8C0ETB1), ENSBOBG00000008011.1 (A0A8C0F4N0), ENSBOBG00000011223.1 (A0A8C0FQ54), ENSBOBG00000000065.1 (A0A8C0I7Y5)
  a 1,2-diacyl-sn-glycerol + ATP = a 1,2-diacyl-sn-glycero-3-phosphate + ADP + H(+) [RHEA:10272]
  1,2-di-(9Z-octadecenoyl)-sn-glycerol + ATP = 1,2-di-(9Z-octadecenoyl)-sn-glycero-3-phosphate + ADP + H(+) [RHEA:40327]
Member: diacylglycerol kinase (ATP) (EC 2.7.1.107). Genes: ENSBOBG00000011223.1 (A0A8C0FNI6)
  a 1,2-diacyl-sn-glycerol + ATP = a 1,2-diacyl-sn-glycero-3-phosphate + ADP + H(+) [RHEA:10272]
  1,2-di-(9Z-octadecenoyl)-sn-glycerol + ATP = 1,2-di-(9Z-octadecenoyl)-sn-glycero-3-phosphate + ADP + H(+) [RHEA:40327]
  1-octadecanoyl-2-(5Z,8Z,11Z,14Z-eicosatetraenoyl)-sn-glycerol + ATP = 1-octadecanoyl-2-(5Z,8Z,11Z,14Z-eicosatetraenoyl)-sn-glycero-3-phosphate + ADP + H(+) [RHEA:40323]
Member: diacylglycerol kinase (ATP) (EC 2.7.1.107). Genes: ENSBOBG00000011518.1 (A0A8C0FIA7)
  a 1,2-diacyl-sn-glycerol + ATP = a 1,2-diacyl-sn-glycero-3-phosphate + ADP + H(+) [RHEA:10272]
  1,2-di-(9Z-octadecenoyl)-sn-glycerol + ATP = 1,2-di-(9Z-octadecenoyl)-sn-glycero-3-phosphate + ADP + H(+) [RHEA:40327]
  1-octadecanoyl-2-(5Z,8Z,11Z,14Z-eicosatetraenoyl)-sn-glycerol + ATP = 1-octadecanoyl-2-(5Z,8Z,11Z,14Z-eicosatetraenoyl)-sn-glycero-3-phosphate + ADP + H(+) [RHEA:40323]
  1,2-didecanoyl-sn-glycerol + ATP = 1,2-didecanoyl-sn-glycero-3-phosphate + ADP + H(+) [RHEA:43428]
Member: diacylglycerol kinase (ATP) (EC 2.7.1.107); alkylglycerol kinase (EC 2.7.1.93). Genes: ENSBOBG00000002920.1 (A0A8C0EHI5)
  a 1,2-diacyl-sn-glycerol + ATP = a 1,2-diacyl-sn-glycero-3-phosphate + ADP + H(+) [RHEA:10272]
  1,2-di-(9Z-octadecenoyl)-sn-glycerol + ATP = 1,2-di-(9Z-octadecenoyl)-sn-glycero-3-phosphate + ADP + H(+) [RHEA:40327]
  1-octadecanoyl-2-(5Z,8Z,11Z,14Z-eicosatetraenoyl)-sn-glycerol + ATP = 1-octadecanoyl-2-(5Z,8Z,11Z,14Z-eicosatetraenoyl)-sn-glycero-3-phosphate + ADP + H(+) [RHEA:40323]
  1,2-didecanoyl-sn-glycerol + ATP = 1,2-didecanoyl-sn-glycero-3-phosphate + ADP + H(+) [RHEA:43428]
  a 1-O-alkyl-sn-glycerol + ATP = a 1-O-alkyl-sn-glycero-3-phosphate + ADP + H(+) [RHEA:16937]
  1-O-hexadecyl-2-acetyl-sn-glycerol + ATP = 1-O-hexadecyl-2-acetyl-sn-glycero-3-phosphate + ADP + H(+) [RHEA:41676]
  1-O-alkyl-2-acyl-sn-glycerol + ATP = 1-O-alkyl-2-acyl-sn-glycero-3-phosphate + ADP + H(+) [RHEA:44072]
  1-O-hexadecyl-sn-glycerol + ATP = 1-O-hexadecyl-sn-glycero-3-phosphate + ADP + H(+) [RHEA:41672]
  1-O-hexadecyl-2-(5Z,8Z,11Z,14Z-eicosatetraenoyl)-sn-glycerol + ATP = 1-O-hexadecyl-2-(5Z,8Z,11Z,14Z-eicosatetraenoyl)-sn-glycero-3-phosphate + ADP + H(+) [RHEA:40403]
  1-hexadecanoyl-2-(9Z-octadecenoyl)-sn-glycerol + ATP = 1-hexadecanoyl-2-(9Z-octadecenoyl)-sn-glycero-3-phosphate + ADP + H(+) [RHEA:43416]
  1-O-hexadecyl-2-(9Z-octadecenoyl)-sn-glycerol + ATP = 1-O-hexadecyl-2-(9Z-octadecenoyl)-sn-glycero-3-phosphate + ADP + H(+) [RHEA:40407]
  1-hexadecanoyl-2-(5Z,8Z,11Z,14Z-eicosatetraenoyl)-sn-glycerol + ATP = 1-hexadecanoyl-2-(5Z,8Z,11Z,14Z-eicosatetraenoyl)-sn-glycero-3-phosphate + ADP + H(+) [RHEA:40335]
  1,2-di-(5Z,8Z,11Z,14Z)-eicosatetraenoyl-sn-glycerol + ATP = 1,2-di-(5Z,8Z,11Z,14Z)-eicosatetraenoyl-sn-glycero-3-phosphate + ADP + H(+) [RHEA:40351]
  1-eicosanoyl-2-(5Z,8Z,11Z,14Z)-eicosatetraenoyl-sn-glycerol + ATP = 1-eicosanoyl-2-(5Z,8Z,11Z,14Z)-eicosatetraenoyl-sn-glycero-3-phosphate + ADP + H(+) [RHEA:40331]
  1-octadecanoyl-2-(9Z-octadecenoyl)-sn-glycerol + ATP = 1-octadecanoyl-2-(9Z-octadecenoyl)-sn-glycero-3-phosphate + ADP + H(+) [RHEA:43424]
  1-octadecanoyl-2-(4Z,7Z,10Z,13Z,16Z,19Z-docosahexaenoyl)-sn-glycerol + ATP = 1-octadecanoyl-2-(4Z,7Z,10Z,13Z,16Z,19Z-docosahexaenoyl)-sn-glycero-3-phosphate + ADP + H(+) [RHEA:40359]
  1,2-ditetradecanoyl-sn-glycerol + ATP = 1,2-ditetradecanoyl-sn-glycero-3-phosphate + ADP + H(+) [RHEA:43444]
  1-(9Z-octadecenoyl)-2-hexadecanoyl-sn-glycerol + ATP = 1-(9Z)-octadecenoyl-2-hexadecanoyl-sn-glycero-3-phosphate + ADP + H(+) [RHEA:43420]
Member: diacylglycerol kinase (ATP) (EC 2.7.1.107); alkylglycerol kinase (EC 2.7.1.93). Genes: ENSBOBG00000002920.1 (A0A8C0EIG3)
  a 1,2-diacyl-sn-glycerol + ATP = a 1,2-diacyl-sn-glycero-3-phosphate + ADP + H(+) [RHEA:10272]
  1,2-di-(9Z-octadecenoyl)-sn-glycerol + ATP = 1,2-di-(9Z-octadecenoyl)-sn-glycero-3-phosphate + ADP + H(+) [RHEA:40327]
  1-octadecanoyl-2-(5Z,8Z,11Z,14Z-eicosatetraenoyl)-sn-glycerol + ATP = 1-octadecanoyl-2-(5Z,8Z,11Z,14Z-eicosatetraenoyl)-sn-glycero-3-phosphate + ADP + H(+) [RHEA:40323]
  1,2-didecanoyl-sn-glycerol + ATP = 1,2-didecanoyl-sn-glycero-3-phosphate + ADP + H(+) [RHEA:43428]
  1-O-alkyl-2-acyl-sn-glycerol + ATP = 1-O-alkyl-2-acyl-sn-glycero-3-phosphate + ADP + H(+) [RHEA:44072]
  1-O-hexadecyl-sn-glycerol + ATP = 1-O-hexadecyl-sn-glycero-3-phosphate + ADP + H(+) [RHEA:41672]
  a 1-O-alkyl-sn-glycerol + ATP = a 1-O-alkyl-sn-glycero-3-phosphate + ADP + H(+) [RHEA:16937]
  1-O-hexadecyl-2-acetyl-sn-glycerol + ATP = 1-O-hexadecyl-2-acetyl-sn-glycero-3-phosphate + ADP + H(+) [RHEA:41676]
  1-O-hexadecyl-2-(9Z-octadecenoyl)-sn-glycerol + ATP = 1-O-hexadecyl-2-(9Z-octadecenoyl)-sn-glycero-3-phosphate + ADP + H(+) [RHEA:40407]
  1-O-hexadecyl-2-(5Z,8Z,11Z,14Z-eicosatetraenoyl)-sn-glycerol + ATP = 1-O-hexadecyl-2-(5Z,8Z,11Z,14Z-eicosatetraenoyl)-sn-glycero-3-phosphate + ADP + H(+) [RHEA:40403]
  1-hexadecanoyl-2-(9Z-octadecenoyl)-sn-glycerol + ATP = 1-hexadecanoyl-2-(9Z-octadecenoyl)-sn-glycero-3-phosphate + ADP + H(+) [RHEA:43416]
  1,2-di-(5Z,8Z,11Z,14Z)-eicosatetraenoyl-sn-glycerol + ATP = 1,2-di-(5Z,8Z,11Z,14Z)-eicosatetraenoyl-sn-glycero-3-phosphate + ADP + H(+) [RHEA:40351]
  1-eicosanoyl-2-(5Z,8Z,11Z,14Z)-eicosatetraenoyl-sn-glycerol + ATP = 1-eicosanoyl-2-(5Z,8Z,11Z,14Z)-eicosatetraenoyl-sn-glycero-3-phosphate + ADP + H(+) [RHEA:40331]
  1-hexadecanoyl-2-(5Z,8Z,11Z,14Z-eicosatetraenoyl)-sn-glycerol + ATP = 1-hexadecanoyl-2-(5Z,8Z,11Z,14Z-eicosatetraenoyl)-sn-glycero-3-phosphate + ADP + H(+) [RHEA:40335]
  1,2-ditetradecanoyl-sn-glycerol + ATP = 1,2-ditetradecanoyl-sn-glycero-3-phosphate + ADP + H(+) [RHEA:43444]
  1-(9Z-octadecenoyl)-2-hexadecanoyl-sn-glycerol + ATP = 1-(9Z)-octadecenoyl-2-hexadecanoyl-sn-glycero-3-phosphate + ADP + H(+) [RHEA:43420]
  1-octadecanoyl-2-(9Z-octadecenoyl)-sn-glycerol + ATP = 1-octadecanoyl-2-(9Z-octadecenoyl)-sn-glycero-3-phosphate + ADP + H(+) [RHEA:43424]
  1-octadecanoyl-2-(4Z,7Z,10Z,13Z,16Z,19Z-docosahexaenoyl)-sn-glycerol + ATP = 1-octadecanoyl-2-(4Z,7Z,10Z,13Z,16Z,19Z-docosahexaenoyl)-sn-glycero-3-phosphate + ADP + H(+) [RHEA:40359]
Member: diacylglycerol kinase (ATP) (EC 2.7.1.107). Genes: ENSBOBG00000003903.1 (A0A8C0ELV6), ENSBOBG00000008011.1 (A0A8C0F484), ENSBOBG00000011518.1 (A0A8C0FMB2), ENSBOBG00000011223.1 (A0A8C0FSU6)
  1,2-di-(9Z-octadecenoyl)-sn-glycerol + ATP = 1,2-di-(9Z-octadecenoyl)-sn-glycero-3-phosphate + ADP + H(+) [RHEA:40327]
  a 1,2-diacyl-sn-glycerol + ATP = a 1,2-diacyl-sn-glycero-3-phosphate + ADP + H(+) [RHEA:10272]
Member: diacylglycerol kinase (ATP) (EC 2.7.1.107). Genes: ENSBOBG00000011223.1 (A0A8C0FNB9)
  1,2-di-(9Z-octadecenoyl)-sn-glycerol + ATP = 1,2-di-(9Z-octadecenoyl)-sn-glycero-3-phosphate + ADP + H(+) [RHEA:40327]
  a 1,2-diacyl-sn-glycerol + ATP = a 1,2-diacyl-sn-glycero-3-phosphate + ADP + H(+) [RHEA:10272]
  1-octadecanoyl-2-(5Z,8Z,11Z,14Z-eicosatetraenoyl)-sn-glycerol + ATP = 1-octadecanoyl-2-(5Z,8Z,11Z,14Z-eicosatetraenoyl)-sn-glycero-3-phosphate + ADP + H(+) [RHEA:40323]
Member: diacylglycerol kinase (ATP) (EC 2.7.1.107). Genes: ENSBOBG00000010323.1 (A0A8C0FCP8), ENSBOBG00000011518.1 (A0A8C0FIZ6)
  1,2-di-(9Z-octadecenoyl)-sn-glycerol + ATP = 1,2-di-(9Z-octadecenoyl)-sn-glycero-3-phosphate + ADP + H(+) [RHEA:40327]
  a 1,2-diacyl-sn-glycerol + ATP = a 1,2-diacyl-sn-glycero-3-phosphate + ADP + H(+) [RHEA:10272]
  1-octadecanoyl-2-(5Z,8Z,11Z,14Z-eicosatetraenoyl)-sn-glycerol + ATP = 1-octadecanoyl-2-(5Z,8Z,11Z,14Z-eicosatetraenoyl)-sn-glycero-3-phosphate + ADP + H(+) [RHEA:40323]
  1,2-didecanoyl-sn-glycerol + ATP = 1,2-didecanoyl-sn-glycero-3-phosphate + ADP + H(+) [RHEA:43428]
Member: diacylglycerol kinase (ATP) (EC 2.7.1.107). Genes: ENSBOBG00000002694.1 (A0A8C0EEY4)
  1,2-di-(9Z-octadecenoyl)-sn-glycerol + ATP = 1,2-di-(9Z-octadecenoyl)-sn-glycero-3-phosphate + ADP + H(+) [RHEA:40327]
  a 1,2-diacyl-sn-glycerol + ATP = a 1,2-diacyl-sn-glycero-3-phosphate + ADP + H(+) [RHEA:10272]
  1-octadecanoyl-2-(9Z,12Z)-octadecadienoyl-sn-glycerol + ATP = 1-octadecanoyl-2-(9Z,12Z-octadecadienoyl)-sn-glycero-3-phosphate + ADP + H(+) [RHEA:40339]
  1,2-di-(5Z,8Z,11Z,14Z)-eicosatetraenoyl-sn-glycerol + ATP = 1,2-di-(5Z,8Z,11Z,14Z)-eicosatetraenoyl-sn-glycero-3-phosphate + ADP + H(+) [RHEA:40351]
  1-eicosanoyl-2-(5Z,8Z,11Z,14Z)-eicosatetraenoyl-sn-glycerol + ATP = 1-eicosanoyl-2-(5Z,8Z,11Z,14Z)-eicosatetraenoyl-sn-glycero-3-phosphate + ADP + H(+) [RHEA:40331]
  1-hexadecanoyl-2-(5Z,8Z,11Z,14Z-eicosatetraenoyl)-sn-glycerol + ATP = 1-hexadecanoyl-2-(5Z,8Z,11Z,14Z-eicosatetraenoyl)-sn-glycero-3-phosphate + ADP + H(+) [RHEA:40335]
  1,2-di-(9Z,12Z-octadecadienoyl)-sn-glycerol + ATP = 1,2-di-(9Z,12Z-octadecadienoyl)-sn-glycero-3-phosphate + ADP + H(+) [RHEA:40355]
Member: diacylglycerol kinase (ATP) (EC 2.7.1.107); ceramide kinase (EC 2.7.1.138); acylglycerol kinase (EC 2.7.1.94). Genes: ENSBOBG00000011129.1 (A0A8C0FIK5)
  1,2-di-(9Z-octadecenoyl)-sn-glycerol + ATP = 1,2-di-(9Z-octadecenoyl)-sn-glycero-3-phosphate + ADP + H(+) [RHEA:40327]
  a 1,2-diacyl-sn-glycerol + ATP = a 1,2-diacyl-sn-glycero-3-phosphate + ADP + H(+) [RHEA:10272]
  1-(9Z-octadecenoyl)-sn-glycerol + ATP = 1-(9Z-octadecenoyl)-sn-glycero-3-phosphate + ADP + H(+) [RHEA:41079]
  an N-acylsphing-4-enine + ATP = an N-acylsphing-4-enine 1-phosphate + ADP + H(+) [RHEA:17929]
  1-hexadecanoyl-sn-glycerol + ATP = 1-hexadecanoyl-sn-glycero-3-phosphate + ADP + H(+) [RHEA:43308]
  N-(hexanoyl)sphing-4-enine + ATP = N-hexanoylsphing-4-enine 1-phosphate + ADP + H(+) [RHEA:43312]
  2-(5Z,8Z,11Z,14Z-eicosatetraenoyl)-glycerol + ATP = 2-(5Z,8Z,11Z,14Z-eicosatetraenoyl)-sn-glycero-3-phosphate + ADP + H(+) [RHEA:43316]
  a 2-acylglycerol + ATP = a 2-acyl-sn-glycerol 3-phosphate + ADP + H(+) [RHEA:39847]
  a 1-acyl-sn-glycerol + ATP = a 1-acyl-sn-glycero-3-phosphate + ADP + H(+) [RHEA:33747]
  1-(5Z,8Z,11Z,14Z-eicosatetraenoyl)-sn-glycerol + ATP = 1-(5Z,8Z,11Z,14Z-eicosatetraenoyl)-sn-glycero-3-phosphate + ADP + H(+) [RHEA:43328]
  a monoacylglycerol + ATP = a monoacyl-sn-glycero-3-phosphate + ADP + H(+) [RHEA:19293]
